One subsystem of EMBL GEMs Campylobacter volucris LMG 24379, a genome-scale metabolic model of Campylobacter volucris LMG 24379: 10 reactions and 9 genes.
The model file names no subsystems; reactions are grouped by the subsystem or pathway that their identifiers have in BiGG, VMH, KEGG or MetaCyc, so a group may be only a fragment of its pathway.

reaction | equation | compartment | EC | gene rule | PMID
Phosphoribosylpyrophosphate synthetase | ATP + Alpha-D-Ribose 5-phosphate <-> AMP + H+ + 5-Phospho-alpha-D-ribose 1-diphosphate | cytosol | 2.7.6.1 | CVOLT_RS06325 | -
ATP phosphoribosyltransferase | ATP + 5-Phospho-alpha-D-ribose 1-diphosphate -> Diphosphate + 1-(5-Phosphoribosyl)-ATP | cytosol | 2.4.2.17 | hisG | -
Phosphoribosyl-ATP pyrophosphatase | H2O + 1-(5-Phosphoribosyl)-ATP -> H+ + Diphosphate + 1-(5-Phosphoribosyl)-AMP | cytosol | 3.6.1.31 | hisIE | -
Phosphoribosyl-AMP cyclohydrolase | H2O + 1-(5-Phosphoribosyl)-AMP -> 1-(5-Phosphoribosyl)-5-[(5-phosphoribosylamino)methylideneamino]imidazole-4-carboxamide | cytosol | 3.5.4.19 | hisIE | -
1-(5-phosphoribosyl)-5-[(5-phosphoribosylamino)methylideneamino)imidazole-4-carboxamide isomerase | 1-(5-Phosphoribosyl)-5-[(5-phosphoribosylamino)methylideneamino]imidazole-4-carboxamide <-> 5-[(5-phospho-1-deoxyribulos-1-ylamino)methylideneamino]-1-(5-phosphoribosyl)imidazole-4-carboxamide | cytosol | 5.3.1.16 | CVOLT_RS00500 | -
Imidazole-glycerol-3-phosphate synthase | L-Glutamine + 5-[(5-phospho-1-deoxyribulos-1-ylamino)methylideneamino]-1-(5-phosphoribosyl)imidazole-4-carboxamide -> 5-Amino-1-(5-Phospho-D-ribosyl)imidazole-4-carboxamide + D-erythro-1-(Imidazol-4-yl)glycerol 3-phosphate + L-Glutamate + H+ | cytosol | 4.1.3.- | (hisH and hisF) or (hisF and hisH) | -
Imidazoleglycerol-phosphate dehydratase | D-erythro-1-(Imidazol-4-yl)glycerol 3-phosphate -> H2O + 3-(Imidazol-4-yl)-2-oxopropyl phosphate | cytosol | 4.2.1.19 | hisB | -
Histidinol-phosphate transaminase | L-Glutamate + 3-(Imidazol-4-yl)-2-oxopropyl phosphate -> 2-Oxoglutarate + L-Histidinol phosphate | cytosol | 2.6.1.9 | WP_084059230.1 | -
Histidinol-phosphatase | H2O + L-Histidinol phosphate -> L-Histidinol + Phosphate | cytosol | 3.1.3.15 | hisB | -
Histidinol dehydrogenase | H2O + L-Histidinol + 2 NAD+ -> 3 H+ + L-Histidine + 2 NADH | cytosol | 1.1.1.23 | CVOLT_RS00475 | -

Genes: hisG, CVOLT_RS00475, hisB, WP_084059230.1, hisH, hisF, hisIE, CVOLT_RS00500, CVOLT_RS06325

Subsystem: Histidine metabolism